Tetrahydrofolate biosynthesis in Drosophila guanche

Class: Cofactor biosynthesis. Proteins placed by automatic annotation (unreviewed entries).

Sub-pathway: 5,6,7,8-tetrahydrofolate from 7,8-dihydrofolate
Step 1 of 1: dihydrofolate reductase (EC 1.5.1.3). Genes: DGUA_6G018513 (A0A3B0JRJ1)
  (6S)-5,6,7,8-tetrahydrofolate + NADP(+) = 7,8-dihydrofolate + NADPH + H(+) [RHEA:15009]
